A KEGG organism pathway
Organism: Oceanimonas pelagia (Prokaryotes > Bacteria > other Gammaproteobacteria > Oceanimonas)
Projected from a reference pathway through KEGG orthologs, so not all of it need apply to this organism.

Genes
  rpsA (PU634_08935): 30S ribosomal protein S1 [K02945]
  rpsB (PU634_10190): 30S ribosomal protein S2 [K02967]
  rpsC (PU634_17120): 30S ribosomal protein S3 [K02982]
  rpsD (PU634_17210): 30S ribosomal protein S4 [K02986]
  rpsE (PU634_17175): 30S ribosomal protein S5 [K02988]
  rpsF (PU634_13090): 30S ribosomal protein S6 [K02990]
  rpsG (PU634_00925): 30S ribosomal protein S7 [K02992]
  rpsH (PU634_17160): 30S ribosomal protein S8 [K02994]
  rpsI (PU634_13745): 30S ribosomal protein S9 [K02996]
  rpsJ (PU634_17085): 30S ribosomal protein S10 [K02946]
  rpsK (PU634_17205): 30S ribosomal protein S11 [K02948]
  rpsL (PU634_00920): 30S ribosomal protein S12 [K02950]
  rpsM (PU634_17200): 30S ribosomal protein S13 [K02952]
  rpsN (PU634_17155): 30S ribosomal protein S14 [K02954]
  rpsO (PU634_09995): 30S ribosomal protein S15 [K02956]
  rpsP (PU634_13245): 30S ribosomal protein S16 [K02959]
  rpsQ (PU634_17135): 30S ribosomal protein S17 [K02961]
  rpsR (PU634_13085): 30S ribosomal protein S18 [K02963]
  rpsS (PU634_17110): 30S ribosomal protein S19 [K02965]
  rpsT (PU634_13180): 30S ribosomal protein S20 [K02968]
  rpsU (PU634_01215): 30S ribosomal protein S21 [K02970]
  rplA (PU634_14320): 50S ribosomal protein L1 [K02863]
  rplB (PU634_17105): 50S ribosomal protein L2 [K02886]
  rplC (PU634_17090): 50S ribosomal protein L3 [K02906]
  rplD (PU634_17095): 50S ribosomal protein L4 [K02926]
  rplE (PU634_17150): 50S ribosomal protein L5 [K02931]
  rplF (PU634_17165): 50S ribosomal protein L6 [K02933]
  rplL (PU634_14310): 50S ribosomal protein L7/L12 [K02935]
  rplI (PU634_13080): 50S ribosomal protein L9 [K02939]
  rplJ (PU634_14315): 50S ribosomal protein L10 [K02864]
  rplK (PU634_14325): 50S ribosomal protein L11 [K02867]
  rplM (PU634_13750): 50S ribosomal protein L13 [K02871]
  rplN (PU634_17140): 50S ribosomal protein L14 [K02874]
  rplO (PU634_17185): 50S ribosomal protein L15 [K02876]
  rplP (PU634_17125): 50S ribosomal protein L16 [K02878]
  rplQ (PU634_17220): 50S ribosomal protein L17 [K02879]
  rplR (PU634_17170): 50S ribosomal protein L18 [K02881]
  rplS (PU634_13230): 50S ribosomal protein L19 [K02884]
  rplT (PU634_07305): 50S ribosomal protein L20 [K02887]
  rplU (PU634_12445): 50S ribosomal protein L21 [K02888]
  rplV (PU634_17115): 50S ribosomal protein L22 [K02890]
  rplW (PU634_17100): 50S ribosomal protein L23 [K02892]
  rplX (PU634_17145): 50S ribosomal protein L24 [K02895]
  rplY (PU634_06065): 50S ribosomal protein L25 [K02897]
  rpmA (PU634_12440): 50S ribosomal protein L27 [K02899]
  rpmB (PU634_14890): 50S ribosomal protein L28 [K02902]
  rpmC (PU634_17130): 50S ribosomal protein L29 [K02904]
  rpmD (PU634_17180): 50S ribosomal protein L30 [K02907]
  rpmE (PU634_14635): 50S ribosomal protein L31 [K02909]
  rpmF (PU634_07675): 50S ribosomal protein L32 [K02911]
  rpmG (PU634_14885): 50S ribosomal protein L33 [K02913]
  rpmH (PU634_15615): 50S ribosomal protein L34 [K02914]
  rpmI (PU634_07310): 50S ribosomal protein L35 [K02916]
  rpmJ (PU634_17195): 50S ribosomal protein L36 [K02919]
  rrf (PU634_00835): 5S ribosomal RNA [K01985]
  rrf (PU634_00020): 5S ribosomal RNA [K01985]

This pathway is Ribosome - Oceanimonas pelagia.
KEGG pathway ope03010
Class: Genetic Information Processing > Translation
